Biotin biosynthesis in Candidatus Rhabdochlamydia porcellionis 15C

Genome GCF_015356815.2 (Chlamydiota); 3 of 8 orthologous groups present.

- UbiE, Ubiquinone/menaquinone biosynthesis C-methylase UbiE/MenG (COG2226): RHAB15C_RS03085 (WP_194845701.1, 240 aa)
- BioF, 7-keto-8-aminopelargonate synthetase (COG0156; EC 2.3.1.47): RHAB15C_RS01400 (WP_194845482.1, 370 aa)
- BirA2, Biotin-protein ligase (COG0340; EC 6.3.4.15): RHAB15C_RS06100 (WP_194845220.1, 247 aa)
Not found in this genome: CypX (COG2124), BioW (COG1424), BioA (COG0161), BioD (COG0132), BioB (COG0502)
